Organism: Triticum aestivum
Source: MapMan bin assignment (PLAZA 5.0)

Subgroup 1 (12):
- LOC123147623 (phosphatidylinositol-3-phosphatase SAC1)
- LOC123155770 (phosphoinositide phosphatase SAC3)
- LOC123098680 (phosphoinositide phosphatase SAC2)
- LOC123164176 (phosphatidylinositol-3-phosphatase SAC1)
- LOC123169862 (phosphoinositide phosphatase SAC3)
- LOC123138553 (phosphoinositide phosphatase SAC2)
- LOC123147179 (phosphoinositide phosphatase SAC3)
- LOC123156880 (phosphatidylinositol-3-phosphatase SAC1)
- LOC123084698 (phosphoinositide phosphatase SAC2)
- LOC123145785 (phosphoinositide phosphatase SAC2)
- LOC123128654 (phosphoinositide phosphatase SAC2)
- LOC123093404 (phosphoinositide phosphatase SAC2)

Subgroup 2 (9):
- LOC123183133 (phosphoinositide phosphatase SAC7)
- LOC123146170 (phosphoinositide phosphatase SAC7)
- LOC123085572 (phosphoinositide phosphatase SAC8)
- LOC123097781 (phosphoinositide phosphatase SAC8)
- LOC123068473 (phosphoinositide phosphatase SAC7)
- LOC123103671 (phosphoinositide phosphatase SAC7)
- LOC123179879 (phosphoinositide phosphatase SAC7)
- LOC123185757 (phosphoinositide phosphatase SAC7)
- TraesCS4B03G0544800

Subgroup 3 (3):
- LOC123101978 (probable phosphoinositide phosphatase SAC9)
- LOC123110091 (probable phosphoinositide phosphatase SAC9)
- LOC123119093 (probable phosphoinositide phosphatase SAC9)

MapMan bin: Multi-process regulation > phosphatidylinositol and inositol phosphate system > degradation > SAC phosphoinositide phosphatase activities
Identifier: 27.5.2.7
Parent bin: Multi-process regulation > phosphatidylinositol and inositol phosphate system > degradation
Child terms with annotated genes: Multi-process regulation > phosphatidylinositol and inositol phosphate system > degradation > SAC phosphoinositide phosphatase activities > SAC-group-I phosphoinositide 3,5-phosphatase (12); Multi-process regulation > phosphatidylinositol and inositol phosphate system > degradation > SAC phosphoinositide phosphatase activities > SAC-group-II  phosphoinositide 3-/4-phosphatase (9); Multi-process regulation > phosphatidylinositol and inositol phosphate system > degradation > SAC phosphoinositide phosphatase activities > SAC-group-III phosphoinositide phosphatase (3)
